Organism: Panicum hallii
Source: MapMan bin assignment (PLAZA 5.0)

Genes assigned to this bin (1):
- Pahal.9G428500

MapMan bin: Protein biosynthesis > ribosome biogenesis > large ribosomal subunit (LSU) > LSU processome > pre-60S ribosomal subunit nuclear export > NOC export complexes > component NOC3
Identifier: 17.1.2.2.2.1.3
Parent bin: Protein biosynthesis > ribosome biogenesis > large ribosomal subunit (LSU) > LSU processome > pre-60S ribosomal subunit nuclear export > NOC export complexes
